L-homocysteine biosynthesis in Asanoa ferruginea

Class: Amino-acid biosynthesis. Proteins placed by automatic annotation (unreviewed entries).

Sub-pathway: L-homocysteine from S-adenosyl-L-homocysteine
Step 1 of 1: adenosylhomocysteinase (EC 3.13.2.1). Genes: ahcY (DFJ67_1006, A0A3D9ZCS0), ahcY (DFJ67_1493, A0A3D9ZGB3)
  S-adenosyl-L-homocysteine + H2O = L-homocysteine + adenosine [RHEA:21708]
